Pathway: Galactose metabolism - Elizabethkingia sp. 2-6
KEGG pathway elz00052
Organism: Elizabethkingia sp. 2-6 (Prokaryotes > Bacteria > Bacteroidota > Elizabethkingia)
Derived from the reference map by orthology, which does not show that the pathway is active here.
Class: Metabolism > Carbohydrate metabolism

Galactose degradation, Leloir pathway, galactose => alpha-D-glucose-1P (module M00632, complete in this genome)
Step 1: D-Galactose <=> alpha-D-Galactose (R10619, EC 5.1.3.3). Catalysed by aldose 1-epimerase: FCS00_04405.
Step 2: alpha-D-Galactose => alpha-D-Galactose 1-phosphate. ATP + alpha-D-Galactose <=> ADP + alpha-D-Galactose 1-phosphate (R01092, EC 2.7.1.6). Catalysed by galactokinase: galK (FCS00_04410).
Step 3: alpha-D-Galactose 1-phosphate + UDP-glucose <=> UDP-alpha-D-galactose + D-Glucose 1-phosphate. UDP-glucose + alpha-D-Galactose 1-phosphate <=> D-Glucose 1-phosphate + UDP-alpha-D-galactose (R00955, EC 2.7.7.12). Catalysed by UDPglucose--hexose-1-phosphate uridylyltransferase: FCS00_04415.
Step 4: UDP-alpha-D-galactose <=> UDP-glucose. UDP-glucose <=> UDP-alpha-D-galactose (R00291, EC 5.1.3.2). Catalysed by UDP-glucose 4-epimerase: galE (FCS00_01015).

Further reactions
* D-Tagatose 6-phosphate <=> D-Tagatose 1,6-bisphosphate. D-Tagatose 6-phosphate + ATP <=> D-Tagatose 1,6-bisphosphate + ADP (R03236, EC 2.7.1.11). Catalysed by 6-phosphofructokinase 1: pfkA (FCS00_07645).
* D-Tagatose 6-phosphate <=> D-Tagatose 1,6-bisphosphate. CTP + D-Tagatose 6-phosphate <=> CDP + D-Tagatose 1,6-bisphosphate (R03237, EC 2.7.1.11). Catalysed by 6-phosphofructokinase 1: pfkA.
* D-Tagatose 6-phosphate <=> D-Tagatose 1,6-bisphosphate. UTP + D-Tagatose 6-phosphate <=> UDP + D-Tagatose 1,6-bisphosphate (R03238, EC 2.7.1.11). Catalysed by 6-phosphofructokinase 1: pfkA.
* D-Tagatose 6-phosphate <=> D-Tagatose 1,6-bisphosphate. ITP + D-Tagatose 6-phosphate <=> IDP + D-Tagatose 1,6-bisphosphate (R03239, EC 2.7.1.11). Catalysed by 6-phosphofructokinase 1: pfkA.
* Lactose => alpha-D-Glucose + D-Galactose. Lactose + H2O <=> alpha-D-Glucose + D-Galactose (R01678, EC 3.2.1.23). Catalysed by beta-galactosidase: FCS00_18045, FCS00_13140, FCS00_12490.
* alpha-D-Glucose <=> alpha-D-Glucose 6-phosphate. ATP + alpha-D-Glucose <=> ADP + alpha-D-Glucose 6-phosphate (R01786, EC 2.7.1.2). Catalysed by glucokinase: glk (FCS00_16710); glucokinase: FCS00_12305.
* Galactan => D-Galactose. Galactan + H2O <=> D-Galactose + Galactan (R01105, EC 3.2.1.23). Catalysed by beta-galactosidase: FCS00_18045, FCS00_13140, FCS00_12490; beta-galactosidase: FCS00_12670.
* alpha-D-Galactosyl-(1->3)-1D-myo-inositol <=> D-Galactose + myo-Inositol. alpha-D-Galactosyl-(1->3)-1D-myo-inositol + H2O <=> myo-Inositol + D-Galactose (R01194, EC 3.2.1.22). Catalysed by alpha-galactosidase: FCS00_03410.
* Raffinose => Sucrose. Raffinose + H2O <=> D-Galactose + Sucrose (R01103, EC 3.2.1.22). Catalysed by alpha-galactosidase: FCS00_03410.
* Melibiose => D-Galactose + D-Glucose. Melibiose + H2O <=> D-Galactose + D-Glucose (R01101, EC 3.2.1.22). Catalysed by alpha-galactosidase: FCS00_03410.
* Stachyose => D-Galactose + Raffinose. Stachyose + H2O <=> Raffinose + D-Galactose (R03634, EC 3.2.1.22). Catalysed by alpha-galactosidase: FCS00_03410.
* D-Gal alpha 1->6D-Gal alpha 1->6D-Glucose => Melibiose + D-Galactose. D-Gal alpha 1->6D-Gal alpha 1->6D-Glucose + H2O <=> D-Galactose + Melibiose (R05549, EC 3.2.1.22). Catalysed by alpha-galactosidase: FCS00_03410.
* D-Glucose 1-phosphate <=> alpha-D-Glucose 6-phosphate (R00959, EC 5.4.2.2). Catalysed by phosphoglucomutase: FCS00_18010.
* 3-beta-D-Galactosyl-sn-glycerol <=> Glycerol + D-Galactose. 3-beta-D-Galactosyl-sn-glycerol + H2O <=> D-Galactose + Glycerol (R01104, EC 3.2.1.22). Catalysed by alpha-galactosidase: FCS00_03410.
* Epimelibiose <=> D-Mannose + D-Galactose. Epimelibiose + H2O <=> D-Mannose + D-Galactose (R01329, EC 3.2.1.22). Catalysed by alpha-galactosidase: FCS00_03410.
* Melibiitol <=> D-Sorbitol + D-Galactose. Melibiitol + H2O <=> D-Sorbitol + D-Galactose (R02926, EC 3.2.1.22). Catalysed by alpha-galactosidase: FCS00_03410.

Modules complete in this genome
* Galactose degradation, Leloir pathway, galactose => alpha-D-glucose-1P (M00632)
* UDP-Gal biosynthesis, Gal => UDP-Gal (M00554)
